5-phospho-alpha-D-ribose 1-diphosphate biosynthesis in Legionella clemsonensis

Class: Metabolic intermediate biosynthesis. Proteins placed by automatic annotation (unreviewed entries).

Sub-pathway: 5-phospho-alpha-D-ribose 1-diphosphate from D-ribose 5-phosphate (route I)
Step 1 of 1: ribose-phosphate diphosphokinase (EC 2.7.6.1). Genes: prs_1 (clem_01765, A0A222NZ94)
  D-ribose 5-phosphate + ATP = 5-phospho-alpha-D-ribose 1-diphosphate + AMP + H(+) [RHEA:15609]

Not placed at a step:
Member: phosphopentomutase (EC 5.4.2.7). Genes: deoB (clem_02175, A0A222NZI8)
  2-deoxy-alpha-D-ribose 1-phosphate = 2-deoxy-D-ribose 5-phosphate [RHEA:27658]
  alpha-D-ribose 1-phosphate = D-ribose 5-phosphate [RHEA:18793]
